Pathway: Selenocompound metabolism - Legionella israelensis
KEGG pathway lib00450
Organism: Legionella israelensis (Prokaryotes > Bacteria > other Gammaproteobacteria > Legionella)
Projected from a reference pathway through KEGG orthologs, so not all of it need apply to this organism.
Class: Metabolism > Metabolism of other amino acids

Reactions:
  L-Selenocysteine => L-Alanine + Hydrogen selenide. L-Selenocysteine + Reduced acceptor <=> Hydrogen selenide + L-Alanine + Acceptor (R03599, EC 4.4.1.16). Catalysed by cysteine desulfurase / selenocysteine lyase: E4T55_04960.
  Selenate => Adenylyl selenate. ATP + Selenate <=> Diphosphate + Adenylyl selenate (R04929, EC 2.7.7.4). Catalysed by bifunctional enzyme CysN/CysC: cysN (E4T55_12970); sulfate adenylyltransferase subunit 2: cysD (E4T55_12975).
  L-Selenocystathionine => Selenohomocysteine. L-Selenocystathionine + H2O <=> Selenohomocysteine + Ammonia + Pyruvate (R04941, EC 4.4.1.13). Catalysed by cysteine-S-conjugate beta-lyase: E4T55_13615.
  L-Selenomethionine => Selenomethionyl-tRNA(Met). ATP + L-Selenomethionine + tRNA(Met) <=> AMP + Diphosphate + Selenomethionyl-tRNA(Met) (R04773, EC 6.1.1.10). Catalysed by methionyl-tRNA synthetase: E4T55_06005.
  Selenite => Hydrogen selenide. Hydrogen selenide + 3 NADP+ + 3 H2O <=> Selenite + 3 NADPH + 5 H+ (R03596, EC 1.8.1.9). Catalysed by thioredoxin reductase (NADPH): trxB (E4T55_13915).
  Methylselenic acid => Methaneselenol. 2 NADPH + 2 H+ + Methylselenic acid <=> 2 NADP+ + 2 H2O + Methaneselenol (R09372, EC 1.8.1.9). Catalysed by thioredoxin reductase (NADPH): trxB.
